Organism: Tarenaya hassleriana
Source: SpiderflowerCyc enzyme list, placed on PMN pathways by enzyme name (computationally predicted pathway/genome database)

Reaction steps:
1. a (2R,3S,4S)-leucoanthocyanidin + 2-oxoglutarate + dioxygen => a (4S)- 2,3-dehydroflavan-3,4-diol + succinate + CO2 + H2O (EC 1.14.20.4)
   enzyme: anthocyanidin synthase, encoded by LOC104813007, LOC104816545, LOC104826850
2. a (4S)- 2,3-dehydroflavan-3,4-diol + H+ => an anthocyanidin with a 3-hydroxy group + H2O (spontaneous)
3. an anthocyanidin with a 3-hydroxy group + 2 NAD(P)H + H+ => a (2R,3R)-flavan-3-ol + 2 NAD(P)+ (EC 1.3.1.77)
   enzyme: anthocyanidin reductase, encoded by LOC104809521
4. a (2R,3R)-flavan-3-ol + UDP-α-D-glucose => a (2R,3R)-flavan-3-ol-3'-O-glucoside + UDP + H+ (EC 2.4.1)
   no enzyme is linked to this step in the database
5. a (2R,3S,4S)-leucoanthocyanidin + NADPH + H+ => a (2R,3S)-flavan-3-ol + NADP+ + H2O (EC 1.17.1.3)
   no enzyme is linked to this step in the database
6. a (2R,3S)-flavan-3-ol + UDP-α-D-glucose => a (2R,3S)-flavan-3-ol-3'-O-glucoside + UDP + H+ (EC 2.4.1)
   no enzyme is linked to this step in the database
7. a (2R,3R)-flavan-3-ol-3'-O-glucoside + a (2R,3S)-flavan-3-ol-3'-O-glucoside + dioxygen => a proanthocyanidin + 2 H2O + 2 β-D-glucopyranose
   no enzyme is linked to this step in the database
   follows step 4

Genes (4): LOC104813007, LOC104816545, LOC104826850, LOC104809521

This is the pathway proanthocyanidins biosynthesis from flavanols

Identifier: PWY-641
Pathway class: Proanthocyanidin Biosynthesis
Linked pathways: an anthocyanidin -> anthocyanin biosynthesis; (2R,3S,4S)-leucocyanidin -> leucopelargonidin and leucocyanidin biosynthesis; (2R,3S,4S)-leucopelargonidin -> leucopelargonidin and leucocyanidin biosynthesis
Evidence in the reference record: experimental
References: PMID 12376625, 12368498, 11549766, 11283341

Summary (from the reference record of this pathway):
Proanthocyanin biosynthesis occurs in Arabidopsis mainly in the seed coat. Proanthocyanidin is a condensed tannin, or polymeric flavonol.
